KBase model GCF_000828515.1: Terpenoid backbone biosynthesis
Organism: Candidatus Ishikawaella capsulata Mpkobe
10 reactions and 1 gene.
The model file names no subsystems; reactions are grouped by the subsystem or pathway that their identifiers have in BiGG, VMH, KEGG or MetaCyc, so a group may be only a fragment of its pathway.

reaction | equation | compartment | EC | gene rule | PMID
rxn03958_c0: 1-Deoxy-D-xylulose-5-phosphate isomeroreductase | NADPH + H+ + 1-deoxy-D-xylulose5-phosphate -> NADP + 2-C-methyl-D-erythritol4-phosphate | cytosol | 1.1.1.267 | - | -
rxn03907_c0: CTP: 2-C-Methyl-D-erythritol 4-phosphate cytidylyltransferase | CTP + 2-C-methyl-D-erythritol4-phosphate -> PPi + 4--cytidine5-diphospho-2-C-methyl-D-erythritol | cytosol | 2.7.7.60 | - | -
rxn03908_c0: ATP:4-(Cytidine 5'-diphospho)-2-C-methyl-D-erythritol 2-phosphotransferase | ATP + 4--cytidine5-diphospho-2-C-methyl-D-erythritol -> ADP + H+ + 2-phospho-4--cytidine5-diphospho-2-C-methyl-D-erythritol | cytosol | 2.7.1.148 | - | -
rxn03910_c0: 2-Phospho-4-(cytidine 5'-diphospho)-2-C-methyl-D-erythritol CMP-lyase (cyclizing) | 2-phospho-4--cytidine5-diphospho-2-C-methyl-D-erythritol -> CMP + 2-C-methyl-D-erythritol2-4-cyclodiphosphate | cytosol | 4.6.1.12 | - | -
rxn08352_c0: 1-hydroxy-2-methyl-2-(E)-butenyl 4-diphosphate reductase (dmpp) | NADH + H+ + 1-Hydroxy-2-methyl-2-butenyl 4-diphosphate -> H2O + NAD + DMAPP | cytosol | 1.17.1.2 | - | -
rxn01213_c0: Dimethylallyl-diphosphate:isopentenyl-diphosphate | Isopentenyldiphosphate + DMAPP -> PPi + H+ + Geranyldiphosphate | cytosol | 2.5.1.1 | - | -
rxn01466_c0: Geranyl-diphosphate:isopentenyl-diphosphate geranyltrans-transferase | Isopentenyldiphosphate + Geranyldiphosphate -> PPi + H+ + Farnesyldiphosphate | cytosol | 2.5.1.10 | - | -
rxn09345_c0: Undecaprenyl diphosphate synthase | 8 Isopentenyldiphosphate + Farnesyldiphosphate <-> 8 PPi + 8 H+ + Bactoprenyl diphosphate | cytosol | 2.5.1.31 | ICMP_RS01000 | -
rxn13477_c0: (2E,6E)-farnesyl-diphosphate:isopentenyl-diphosphate farnesyltranstransferase (adding 3 isopentenyl units) | 3 Isopentenyldiphosphate + Farnesyldiphosphate -> 3 PPi + 3 H+ + all-trans-Hexaprenyl diphosphate | cytosol | 2.5.1.83 | - | -
rxn08756_c0: isopentenyl-diphosphate:NAD+ oxidoreductase | NADH + H+ + 1-Hydroxy-2-methyl-2-butenyl 4-diphosphate -> H2O + NAD + Isopentenyldiphosphate | cytosol | 1.17.1.2 | - | -